Organism: Maylandia zebra. Proteins placed by automatic annotation (unreviewed entries).

Member: N-acylneuraminate cytidylyltransferase (EC 2.7.7.43). Genes: ENSMZEG00005019801.1 (A0A3P9CWT6), ENSMZEG00005019806.1 (A0A3P9CXL2)
  an N-acylneuraminate + CTP = a CMP-N-acyl-beta-neuraminate + diphosphate [RHEA:11344]
Member: CMP-N-acetylneuraminate monooxygenase (EC 1.14.18.2). Genes: ENSMZEG00005000510.1 (A0A3P9ASC1), ENSMZEG00005006986.1 (A0A3P9BH80), ENSMZEG00005011646.1 (A0A3P9C0B0), ENSMZEG00005022198.1 (A0A3P9D5A6)
  CMP-N-acetyl-beta-neuraminate + 2 Fe(II)-[cytochrome b5] + O2 + 2 H(+) = CMP-N-glycoloyl-beta-neuraminate + 2 Fe(III)-[cytochrome b5] + H2O [RHEA:16145]

Pathway: N-acetylneuraminate metabolism (amino-sugar metabolism) in Maylandia zebra.
